# Degradation of flavonoids - Shigella sp. PAMC 28760
KEGG pathway shq00946
Organism: Shigella sp. PAMC 28760 (Prokaryotes > Bacteria > Enterobacteria > Shigella)
Genes are placed on KEGG's reference pathway by orthology. The organism may not use every step.
Class: Metabolism > Biosynthesis of other secondary metabolites

## Reactions
  Daidzin => Daidzein. Daidzin + H2O <=> Daidzein + beta-D-Glucose (R13051, EC 3.2.1.21). Catalysed by beta-glucosidase: A0259_14470.
  Genistin => Genistein. Genistin + H2O <=> Genistein + beta-D-Glucose (R13052, EC 3.2.1.21). Catalysed by beta-glucosidase: A0259_14470.
  Isoquercitrin => Quercetin. Isoquercitrin + H2O <=> Quercetin + beta-D-Glucose (R13065, EC 3.2.1.21). Catalysed by beta-glucosidase: A0259_14470.
  Naringenin 7-O-beta-D-glucoside => Naringenin. Naringenin 7-O-beta-D-glucoside + H2O <=> Naringenin + beta-D-Glucose (R13081, EC 3.2.1.21). Catalysed by beta-glucosidase: A0259_14470.
